Gluconeogenesis in Nostoc PCC 7120 FACHB-418

Genome GCF_000009705.1 (Cyanobacteriota); 3 of 6 orthologous groups present.

- PpsA, Phosphoenolpyruvate synthase/pyruvate phosphate dikinase (COG0574; EC 2.7.9.1;EC 2.7.9.2): PCC7120DELTA_RS05085 (WP_010994811.1, 821 aa), PCC7120DELTA_RS14375 (WP_010996665.1, 963 aa), PCC7120DELTA_RS17485 (WP_010997297.1, 643 aa), PCC7120DELTA_RS18720 (WP_010997547.1, 775 aa), PCC7120DELTA_RS33325 (WP_269083581.1, 196 aa)
  pyruvate + phosphate + ATP = phosphoenolpyruvate + AMP + diphosphate + H(+); pyruvate + ATP + H2O = phosphoenolpyruvate + AMP + phosphate + 2 H(+)
- Fbp, Fructose-1,6-bisphosphatase (COG0158; EC 3.1.3.11): PCC7120DELTA_RS21820 (WP_010998161.1, 349 aa)
  beta-D-fructose 1,6-bisphosphate + H2O = beta-D-fructose 6-phosphate + phosphate
- SuhB, Archaeal fructose-1,6-bisphosphatase (COG0483; EC 3.1.3.11): PCC7120DELTA_RS16345 (WP_010997068.1, 270 aa), PCC7120DELTA_RS23960 (WP_010998594.1, 268 aa)
  beta-D-fructose 1,6-bisphosphate + H2O = beta-D-fructose 6-phosphate + phosphate
Not found in this genome: PckA (COG1866), PckG (COG1274), FbpC (COG3855)
